A KEGG organism pathway
Organism: Corvus cornix (hooded crow) (Eukaryotes > Animals > Birds > Passeriformes)
The steps and any description are KEGG's general ones. This genome's genes are matched to them by orthology.

[Interactions and regulation (reference wiring, genes placed by orthology)]
INS activates IGF1R.
IGF1 activates IGF1R.
Progesterone is linked to PGR, AR and AURKA (relation type not given).
AURKA activates CPEB4 group (CPEB4, CPEB1, CPEB2, CPEB3) by phosphorylation.
PLK1 activates CPEB4 group by phosphorylation.
MOS activates MAP2K1 by phosphorylation.
MAP2K1 activates MAPK1 by phosphorylation.
MAPK1 activates RPS6KA3/RPS6KA2/104691302 [RPS6KA] by phosphorylation.
RPS6KA3/RPS6KA2/104691302 [RPS6KA] activates BUB1 by phosphorylation.
BUB1 activates MAD2L1/MAD1L1/MAD2L2.
BUB1 acts indirectly on SGO1.
MAD2L1/MAD1L1/MAD2L2 inhibits ANAPC1 group (ANAPC1, ANAPC2, CDC27, ANAPC4, ANAPC5, CDC16, ANAPC7, CDC23, ANAPC10, ANAPC11, CDC26, ANAPC13, ANAPC15, ANAPC16) by phosphorylation.
SGO1 binds the complex of PPP2R5A group (PPP2R5A, PPP2R5C, PPP2R5E, PPP2R5D) + PPP2CB/PPP2CA.
CALM1 group (CALM1, CALM2, CALML4, 104695950 [CALM]) activates PPP3CC group (PPP3CC, PPP3CA, PPP3CB, PPP3R1) and CAMK2A group (CAMK2A, CAMK2D, CAMK2B, CAMK2G).
PPP3CC group activates the complex of ANAPC1 group + CDC20 by dephosphorylation.
The complex of ANAPC1 group + CDC20 inhibits PTTG1 by ubiquitination.
CAMK2A group inhibits FBXO43 by phosphorylation.
FBXO43 inhibits CDC20.
The complex of RBX1/CUL1/SKP1 + BTRC/FBXW11 inhibits FBXO5.
FBXO5 inhibits CDC20.
The complex of RBX1/CUL1/SKP1 + BTRC/FBXW11 inhibits FBXO43.
CCNE1/CCNE2 inhibits ANAPC1 group by phosphorylation.
PPP2CB/PPP2CA activates FBXO43 by dephosphorylation.
PLK1 inhibits FBXO43 by phosphorylation.
The complex of RBX1/CUL1/SKP1 + BTRC/FBXW11 inhibits FBXO43.
The complex of ANAPC1 group + CDC20 inhibits CCNB2 by ubiquitination.
The complex of CDK1 + CCNB2 activates SLK and CPEB4 group by phosphorylation.
SLK activates PLK1 by phosphorylation.
The complex of ANAPC1 group + CDC20 inhibits CCNB2 and PTTG1 by ubiquitination.
CDK1 inhibits FBXO43 by phosphorylation.

[Genes]
INS (104687554): insulin [K04526]
IGF1 (104696228): insulin-like growth factor I [K05459]
IGF1R (104684080): insulin-like growth factor 1 receptor isoform X1 [K05087; EC 2.7.10.1]
PGR (104690114): progesterone receptor [K08556]
AR (104691338): LOW QUALITY PROTEIN: androgen receptor [K08557]
ADCY1 (104689252): adenylate cyclase type 1 isoform X1 [K08041; EC 4.6.1.1]
ADCY2 (104685925): adenylate cyclase type 2 isoform X1 [K08042; EC 4.6.1.1]
ADCY5 (104694019): adenylate cyclase type 5 [K08045; EC 4.6.1.1]
ADCY7 (104687454): adenylate cyclase type 7 isoform X1 [K08047; EC 4.6.1.1]
ADCY8 (104692638): adenylate cyclase type 8 [K08048; EC 4.6.1.1]
ADCY9 (104684954): adenylate cyclase type 9 isoform X1 [K08049; EC 4.6.1.1]
PRKACB (104695299): cAMP-dependent protein kinase catalytic subunit beta isoform X1 [K04345; EC 2.7.11.11]
AURKA (104687607): aurora kinase A [K11481; EC 2.7.11.1]
CPEB4 (104689507): cytoplasmic polyadenylation element-binding protein 4 isoform X1 [K02602]
CPEB1 (104697502): cytoplasmic polyadenylation element-binding protein 1 isoform X3 [K02602]
CPEB2 (104690725): LOW QUALITY PROTEIN: cytoplasmic polyadenylation element-binding protein 2 [K02602]
CPEB3 (104696192): cytoplasmic polyadenylation element-binding protein 3 isoform X3 [K02602]
MOS (104690378): proto-oncogene serine/threonine-protein kinase mos [K04367; EC 2.7.11.1]
MAP2K1 (104683880): dual specificity mitogen-activated protein kinase kinase 1 [K04368; EC 2.7.12.2]
MAPK1 (104688782): mitogen-activated protein kinase 1 [K04371; EC 2.7.11.24]
RPS6KA3 (104686187): ribosomal protein S6 kinase alpha-3 isoform X1 [K04373; EC 2.7.11.1]
104691302: ribosomal protein S6 kinase alpha-6 isoform X1 [K04373; EC 2.7.11.1]
RPS6KA2 (104684342): ribosomal protein S6 kinase alpha-2 isoform X2 [K04373; EC 2.7.11.1]
YWHAQ (104685446): 14-3-3 protein theta [K16197]
YWHAZ (104692714): 14-3-3 protein zeta/delta [K16197]
YWHAB (104687756): 14-3-3 protein beta/alpha [K16197]
YWHAE (104691072): 14-3-3 protein epsilon [K06630]
YWHAH (104688564): 14-3-3 protein eta [K16198]
YWHAG (104691105): 14-3-3 protein gamma [K16198]
SPDYA (104685587): speedy protein A [K08694]
CDK1 (104690173): cyclin-dependent kinase 1 [K02087; EC 2.7.11.22, 2.7.11.23]
MAPK11 (104686831): mitogen-activated protein kinase 11 isoform X2 [K04441; EC 2.7.11.24]
MAPK14 (104692399): mitogen-activated protein kinase 14 isoform X1 [K04441; EC 2.7.11.24]
MAPK13 (104692401): mitogen-activated protein kinase 13 [K04441; EC 2.7.11.24]
MAPK12 (104686906): mitogen-activated protein kinase 12 isoform X1 [K04441; EC 2.7.11.24]
PPP1CA (104684134): serine/threonine-protein phosphatase PP1-alpha catalytic subunit [K06269; EC 3.1.3.16]
PPP1CC (104688680): serine/threonine-protein phosphatase PP1-gamma catalytic subunit [K06269; EC 3.1.3.16]
PPP1CB (104685699): serine/threonine-protein phosphatase PP1-beta catalytic subunit [K06269; EC 3.1.3.16]
SLK (104695383): STE20-like serine/threonine-protein kinase isoform X1 [K08836; EC 2.7.11.1]
PLK1 (104684984): serine/threonine-protein kinase PLK1 [K06631; EC 2.7.11.21]
CCNB2 (104683825): G2/mitotic-specific cyclin-B2 [K21770]
RBX1 (104696532): E3 ubiquitin-protein ligase RBX1 [K03868; EC 2.3.2.32]
CUL1 (104688924): cullin-1 isoform X1 [K03347]
SKP1 (104683717): S-phase kinase-associated protein 1 [K03094]
BTRC (104695699): F-box/WD repeat-containing protein 1A isoform X1 [K03362]
FBXW11 (104696044): F-box/WD repeat-containing protein 11 isoform X1 [K03362]
FBXO5 (104690058): F-box only protein 5 [K10292]
ANAPC1 (104691551): LOW QUALITY PROTEIN: anaphase-promoting complex subunit 1 [K03348]
ANAPC2 (104688437): anaphase-promoting complex subunit 2 [K03349]
CDC27 (104698645): cell division cycle protein 27 homolog isoform X1 [K03350]
ANAPC4 (104690697): anaphase-promoting complex subunit 4 [K03351]
ANAPC5 (104688703): anaphase-promoting complex subunit 5 [K03352]
CDC16 (104686318): cell division cycle protein 16 homolog isoform X2 [K03353]
ANAPC7 (104688835): LOW QUALITY PROTEIN: anaphase-promoting complex subunit 7 [K03354]
CDC23 (104689462): cell division cycle protein 23 homolog [K03355]
ANAPC10 (104697230): anaphase-promoting complex subunit 10 [K03357]
ANAPC11 (104698192): anaphase-promoting complex subunit 11 isoform X1 [K03358]
CDC26 (120410918): anaphase-promoting complex subunit CDC26 [K03359]
ANAPC13 (104696700): anaphase-promoting complex subunit 13 [K12456]
ANAPC15 (104687165): anaphase-promoting complex subunit 15 [K25228]
ANAPC16 (104695059): anaphase-promoting complex subunit 16 isoform X1 [K25229]
CDC20 (104695545): cell division cycle protein 20 homolog [K03363]
FBXO43 (104692720): F-box only protein 43 [K10318]
PTTG1 (104697976): securin [K06635]
SMC1B (104696087): structural maintenance of chromosomes protein 1B [K06636]
SMC3 (104697872): structural maintenance of chromosomes protein 3 [K06669]
BUB1 (104691552): mitotic checkpoint serine/threonine-protein kinase BUB1 isoform X1 [K02178; EC 2.7.11.1]
MAD2L1 (104693708): mitotic spindle assembly checkpoint protein MAD2A [K02537]
MAD2L2 (104693237): mitotic spindle assembly checkpoint protein MAD2B isoform X1 [K13728]
MAD1L1 (104684819): mitotic spindle assembly checkpoint protein MAD1 isoform X1 [K06679]
CCNE1 (104687430): G1/S-specific cyclin-E1 [K06626]
CCNE2 (104692739): G1/S-specific cyclin-E2 isoform X1 [K06626]
SGO1 (104689062): shugoshin 1 isoform X1 [K11580]
PPP2R5A (104685645): LOW QUALITY PROTEIN: serine/threonine-protein phosphatase 2A 56 kDa regulatory subunit alpha isoform [K11584]
PPP2R5C (104686590): serine/threonine-protein phosphatase 2A 56 kDa regulatory subunit gamma isoform isoform X2 [K11584]
PPP2R5E (104687209): serine/threonine-protein phosphatase 2A 56 kDa regulatory subunit epsilon isoform isoform X3 [K11584]
PPP2R5D (104696650): serine/threonine-protein phosphatase 2A 56 kDa regulatory subunit delta isoform isoform X1 [K11584]
PPP2CB (104696831): serine/threonine-protein phosphatase 2A catalytic subunit beta isoform [K04382; EC 3.1.3.16]
PPP2CA (104683725): serine/threonine-protein phosphatase 2A catalytic subunit alpha isoform [K04382; EC 3.1.3.16]
PLCZ1 (104692298): 1-phosphatidylinositol 4,5-bisphosphate phosphodiesterase zeta-1 [K05861; EC 3.1.4.11]
ITPR1 (104683516): inositol 1,4,5-trisphosphate receptor type 1 isoform X1 [K04958]
ITPR2 (104696157): inositol 1,4,5-trisphosphate receptor type 2 isoform X4 [K04959]
ITPR3 (104692535): inositol 1,4,5-trisphosphate receptor type 3 [K04960]
CALM1 (104685975): calmodulin-1 [K02183]
104695950: calmodulin, striated muscle [K02183]
CALM2 (104685755): calmodulin-2 [K02183]
CALML4 (104683871): calmodulin-like protein 4 [K02183]
PPP3CC (104694838): serine/threonine-protein phosphatase 2B catalytic subunit gamma isoform isoform X1 [K04348; EC 3.1.3.16]
PPP3CA (104697093): serine/threonine-protein phosphatase 2B catalytic subunit alpha isoform isoform X1 [K04348; EC 3.1.3.16]
PPP3CB (104697310): serine/threonine-protein phosphatase 2B catalytic subunit beta isoform isoform X1 [K04348; EC 3.1.3.16]
PPP3R1 (104696602): calcineurin subunit B type 1 isoform X1 [K06268]
CAMK2A (104689694): calcium/calmodulin-dependent protein kinase type II subunit alpha isoform X1 [K04515; EC 2.7.11.17]
CAMK2D (104696844): calcium/calmodulin-dependent protein kinase type II subunit delta isoform X34 [K04515; EC 2.7.11.17]
CAMK2B (104683185): LOW QUALITY PROTEIN: calcium/calmodulin-dependent protein kinase type II subunit beta [K04515; EC 2.7.11.17]
CAMK2G (104697948): calcium/calmodulin-dependent protein kinase type II subunit gamma isoform X1 [K04515; EC 2.7.11.17]

This pathway is Oocyte meiosis - Corvus cornix (hooded crow).
KEGG pathway ccw04114
Class: Cellular Processes > Cell growth and death
